Lysine metabolism in Azorhizobium doebereinerae UFLA1 100
Subsystem of EMBL GEMs Azorhizobium doebereinerae UFLA1 100, a genome-scale metabolic model of Azorhizobium doebereinerae UFLA1 100. It holds 11 reactions and 5 genes.
The model file names no subsystems; reactions are grouped by the subsystem or pathway that their identifiers have in BiGG, VMH, KEGG or MetaCyc, so a group may be only a fragment of its pathway.

reaction | equation | compartment | EC | gene rule | PMID
2 aminoadipate transaminase | L-Glutamate + 2 Oxoadipate <=> 2-Oxoglutarate + L 2 Aminoadipate | cytosol | 2.6.1.39 | - | -
Lysine racemase | L-Lysine <=> D-Lysine | cytosol | 5.1.1.9 | - | -
D Lysinepyruvate aminotransferase | Pyruvate + D-Lysine <=> D-Alanine + 6-Amino-2-oxohexanoate | cytosol | - | - | -
PPD2CSPp spontaneous cyclization reaction | 6-Amino-2-oxohexanoate <=> H2O + Delta1-Piperideine-2-carboxylate | cytosol | - | - | -
L PipecolateNADP 2 oxidoreductase | H+ + NADPH + Delta1-Piperideine-2-carboxylate => NADP+ + L-Pipecolate | cytosol | 1.5.1.21 | WP_029002622.1 | -
L Pipecolateoxygen 1 6 oxidoreductase | O2 + L-Pipecolate => H+ + Hydrogen peroxide + 2,3,4,5-Tetrahydropyridine-2-carboxylate | cytosol | 1.5.3.7 | WP_035713854.1 | -
AAPSAS | H+ + H2O + 2,3,4,5-Tetrahydropyridine-2-carboxylate <=> L 2 Aminoadipate 6 semialdehyde | cytosol | 1.2.1.31, 1.4.1.18 | - | -
L-aminoadipate-semialdehyde dehydrogenase (NADH) | H2O + NAD+ + L 2 Aminoadipate 6 semialdehyde => 2 H+ + NADH + L 2 Aminoadipate | cytosol | 1.2.1.31 | WP_029003957.1 | -
2 Oxoadipatelipoamde 2 oxidoreductase decarboxylating and acceptor succinylating | H+ + 2 Oxoadipate + Lipoamide => CO2 + S-Glutaryldihydrolipoamide | cytosol | 1.2.4.2 | WP_029005674.1 | -
Glutaryl CoAdihydrolipoamide S succinyltransferase | CoA + S-Glutaryldihydrolipoamide => Dihydrolipoamide + Glutaryl-CoA | cytosol | 2.3.1.61 | - | -
Glutaryl-CoA dehydrogenase (citosol) | FAD + H+ + Glutaryl-CoA => Crotonoyl-CoA + CO2 + FADH2 | cytosol | 1.3.99.7 | WP_029004623.1 | -